UDP-N-acetyl-alpha-D-glucosamine biosynthesis in Beauveria bassiana ARSEF 2860

Class: Nucleotide-sugar biosynthesis. Proteins placed by automatic annotation (unreviewed entries).

Sub-pathway: N-acetyl-alpha-D-glucosamine 1-phosphate from alpha-D-glucosamine 6-phosphate (route I)
Step 1 of 2: glucosamine-phosphate N-acetyltransferase (EC 2.3.1.4). Genes: BBA_08578 (J4KLN1), BBA_02625 (J5JV70), BBA_00668 (J5K3W9)
  D-glucosamine 6-phosphate + acetyl-CoA = N-acetyl-D-glucosamine 6-phosphate + CoA + H(+) [RHEA:10292]
Step 2 of 2: phosphoacetylglucosamine mutase (EC 5.4.2.3). Genes: BBA_02071 (J5K4P3)
  N-acetyl-alpha-D-glucosamine 1-phosphate = N-acetyl-D-glucosamine 6-phosphate [RHEA:23804]

Sub-pathway: alpha-D-glucosamine 6-phosphate from D-fructose 6-phosphate
Step 1 of 1: glutamine--fructose-6-phosphate transaminase (isomerizing) (EC 2.6.1.16). Genes: BBA_04428 (J5JMH9)
  D-fructose 6-phosphate + L-glutamine = D-glucosamine 6-phosphate + L-glutamate [RHEA:13237]
